Siroheme biosynthesis in Streptomyces bathyalis

Class: Porphyrin-containing compound metabolism. Proteins placed by automatic annotation (unreviewed entries).

Sub-pathway: sirohydrochlorin from precorrin-2
Step 1 of 1: precorrin-2 dehydrogenase (EC 1.3.1.76). Genes: cobA (G4Z16_29130, A0A7T1WUL4)
  precorrin-2 + NAD(+) = sirohydrochlorin + NADH + 2 H(+) [RHEA:15613]
